DNA replication in Nibricoccus aquaticus

Class: Genetic information processing. Proteins placed by automatic annotation (unreviewed entries).

Member: ribonucleoside-diphosphate reductase (EC 1.17.4.1). Genes: CMV30_06185 (A0A290Q4H3), CMV30_06190 (A0A290QBH4)
  a 2'-deoxyribonucleoside 5'-diphosphate + [thioredoxin]-disulfide + H2O = a ribonucleoside 5'-diphosphate + [thioredoxin]-dithiol [RHEA:23252]
